MapMan bin: Photosynthesis > photophosphorylation > chlororespiration > NADH dehydrogenase-like (NDH) complex > subcomplex A > component NdhL
Species: Lactuca sativa
Database: MapMan bin assignment (PLAZA 5.0)
Identifier: 1.1.8.1.2.5
Parent bin: Photosynthesis > photophosphorylation > chlororespiration > NADH dehydrogenase-like (NDH) complex > subcomplex A

Genes assigned to this bin (1):
- Lsat_1_v5_gn_8_44241
